UMP biosynthesis via salvage pathway in Epilithonimonas hominis

Class: Pyrimidine metabolism. Proteins placed by automatic annotation (unreviewed entries).

Sub-pathway: UMP from uridine
Step 1 of 1: uridine/cytidine kinase (EC 2.7.1.48). Genes: SAMN05421793_11048 (A0A1H6J2X7)
  cytidine + ATP = CMP + ADP + H(+) [RHEA:24674]
  uridine + ATP = UMP + ADP + H(+) [RHEA:16825]
